L-proline biosynthesis in Leeuwenhoekiella nanhaiensis

Class: Amino-acid biosynthesis. Proteins placed by automatic annotation (unreviewed entries).

Sub-pathway: L-glutamate 5-semialdehyde from L-glutamate
Step 1 of 2: glutamate 5-kinase (EC 2.7.2.11). Genes: proB (CJ305_10035, A0A2G1VRI9)
  L-glutamate + ATP = L-glutamyl 5-phosphate + ADP [RHEA:14877]
Step 2 of 2: glutamate-5-semialdehyde dehydrogenase (EC 1.2.1.41). Genes: proA (CJ305_10030, A0A2G1VR85)
  L-glutamate 5-semialdehyde + phosphate + NADP(+) = L-glutamyl 5-phosphate + NADPH + H(+) [RHEA:19541]

Sub-pathway: L-proline from L-glutamate 5-semialdehyde
Step 1 of 1: pyrroline-5-carboxylate reductase (EC 1.5.1.2). Genes: proC (CJ305_10040, A0A2G1VRA0), proC (CJ305_05665, A0A2G1VUI1)
  L-proline + NAD(+) = (S)-1-pyrroline-5-carboxylate + NADH + 2 H(+) [RHEA:14105]
  L-proline + NADP(+) = (S)-1-pyrroline-5-carboxylate + NADPH + 2 H(+) [RHEA:14109]

Not placed at a step:
Other members. Genes: rocD (CJ305_05160, A0A2G1VUC0)
